MapMan bin: Lipid metabolism > lipid trafficking > endoplasmic reticulum-plastid lipid transfer > TGD lipid importer complex > substrate binding component TGD2
Species: Beta vulgaris subsp. vulgaris
Database: MapMan bin assignment (MapMan store resource 534)
Identifier: 5.7.3.2.2
Parent bin: Lipid metabolism > lipid trafficking > endoplasmic reticulum-plastid lipid transfer > TGD lipid importer complex

Genes assigned to this bin (1):
- bv2_037350_jdqi
